NAD/NADH phosphorylation and dephosphorylation in Chlorella ohadii
Subsystem of Chlorella Ohadii GEM (fayazsoleymani/c_ohadii_GEM), a genome-scale metabolic model of Chlorella ohadii. It holds 3 reactions and 18 genes.

1. NAD kinase;NAD(+) kinase (NAD-KIN-RXN), EC 2.7.1.23
   NAD+ + ATP → NADP+ + H+ + ADP  (cytoplasm)
   Genes: KAI7846203.1 or KAI7837479.1 or KAI7837480.1 or KAI7842799.1

2. NADH dehydrogenase;NADH-ubiquinone oxidoreductase;proton-translocating NADH-quinone oxidoreductase;NADH:ubiquinone oxidoreductase (H+-transporting) (NADH-DEHYDROG-A-RXN), EC 7.1.1.2
   4 H+ + Ubiquinols + NAD+ → Ubiquinones + NADH  (mitochondrion)
   Genes: (KAI7835770.1 and KAI7840320.1 and KAI7842023.1 and KAI7842350.1 and KAI7842375.1 and KAI7843340.1 and KAI7845002.1 and KAI7846468.1) or KAI7835796.1 or KAI7837295.1 or KAI7838730.1 or KAI7838973.1

3. pyridine nucleotide transhydrogenase;NAD(P) transhydrogenase (PYRNUTRANSHYDROGEN-RXN), EC 1.6.1.1, 1.6.1.3
   NADPH + NAD+ → NADP+ + NADH  (mitochondrion)
   Genes: KAI7839466.1 or KAI7844259.1 Closed in the default model.

Genes: KAI7846203.1, KAI7837479.1, KAI7837480.1, KAI7842799.1, KAI7835770.1, KAI7840320.1, KAI7842023.1, KAI7842350.1, KAI7842375.1, KAI7843340.1, KAI7845002.1, KAI7846468.1, KAI7835796.1, KAI7837295.1, KAI7838730.1, KAI7838973.1, KAI7839466.1, KAI7844259.1